# Cysteine and methionine metabolism - Thrips palmi (melon thrips)
KEGG pathway tpal00270
Organism: Thrips palmi (melon thrips) (Eukaryotes > Animals > Insects > other Insecta)
Derived from the reference map by orthology, which does not show that the pathway is active here.
Class: Metabolism > Amino acid metabolism

[Methionine degradation (module M00035, complete in this genome)]
(1) L-Methionine => S-Adenosyl-L-methionine. Orthophosphate + Diphosphate + S-Adenosyl-L-methionine <=> ATP + L-Methionine + H2O (R00177, EC 2.5.1.6). Catalysed by S-adenosylmethionine synthetase: 117639452, 117649792, 117653293.
(2) S-Adenosyl-L-methionine => S-Adenosyl-L-homocysteine. S-Adenosyl-L-methionine + DNA cytosine <=> S-Adenosyl-L-homocysteine + 5-Methylcytosine in DNA (R04858, EC 2.1.1.37). Catalysed by DNA (cytosine-5)-methyltransferase 1: 117647541, 117652018; DNA (cytosine-5)-methyltransferase 3: 117651431.
(3) S-Adenosyl-L-homocysteine => L-Homocysteine. S-Adenosyl-L-homocysteine + H2O <=> Adenosine + L-Homocysteine (R00192, EC 3.13.2.1). Catalysed by adenosylhomocysteinase: AhcyL1 (117639376), Ahcy (117639760).
(4) L-Serine + L-Homocysteine => L-Cystathionine. L-Serine + L-Homocysteine <=> L-Cystathionine + H2O (R01290, EC 4.2.1.22). Catalysed by cystathionine beta-synthase: 117640650, 117640651.

[Methionine salvage pathway (module M00034, partly present)]
(1) L-Methionine => S-Adenosyl-L-methionine. Reaction R00177 (117639452, 117649792, 117653293), as in step 1 of module M00035.
(2) S-Adenosyl-L-methionine => S-Adenosylmethioninamine. S-Adenosyl-L-methionine + H+ <=> S-Adenosylmethioninamine + CO2 (R00178, EC 4.1.1.50). Catalysed by S-adenosylmethionine decarboxylase: SamDC (117646750).
(3) S-Adenosylmethioninamine => 5'-Methylthioadenosine. S-Adenosylmethioninamine + Putrescine <=> 5'-Methylthioadenosine + Spermidine (R01920, EC 2.5.1.16). Catalysed by spermidine synthase: SpdS (117643502).
(4) 5'-Methylthioadenosine => 5-Methylthio-D-ribose. Reaction R01401. No gene is listed for this step.
(5) 5-Methylthio-D-ribose => S-Methyl-5-thio-D-ribose 1-phosphate. Reaction R04143. No gene is listed for this step.
  Alternative to steps 4-5: 5'-Methylthioadenosine => S-Methyl-5-thio-D-ribose 1-phosphate. 5'-Methylthioadenosine + Orthophosphate <=> Adenine + S-Methyl-5-thio-D-ribose 1-phosphate (R01402, EC 2.4.2.28). Catalysed by 5'-methylthioadenosine phosphorylase: 117642747.
(6) S-Methyl-5-thio-D-ribose 1-phosphate <=> S-Methyl-5-thio-D-ribulose 1-phosphate (R04420, EC 5.3.1.23). Catalysed by methylthioribose-1-phosphate isomerase: 117653404.
(7) S-Methyl-5-thio-D-ribulose 1-phosphate => 2,3-Diketo-5-methylthiopentyl-1-phosphate. S-Methyl-5-thio-D-ribulose 1-phosphate <=> 2,3-Diketo-5-methylthiopentyl-1-phosphate + H2O (R07392, EC 4.2.1.109). Catalysed by methylthioribulose-1-phosphate dehydratase: 117646452.
(8) 2,3-Diketo-5-methylthiopentyl-1-phosphate => 2-Hydroxy-3-keto-5-methylthiopentenyl-1-phosphate. Reaction R07393. No gene is listed for this step.
(9) 2-Hydroxy-3-keto-5-methylthiopentenyl-1-phosphate => 1,2-Dihydroxy-5-(methylthio)pent-1-en-3-one. Reaction R07394. No gene is listed for this step.
(10) 1,2-Dihydroxy-5-(methylthio)pent-1-en-3-one => 4-Methylthio-2-oxobutanoic acid. 1,2-Dihydroxy-5-(methylthio)pent-1-en-3-one + Oxygen <=> 4-Methylthio-2-oxobutanoic acid + Formate (R07364, EC 1.13.11.54). Catalysed by 1,2-dihydroxy-3-keto-5-methylthiopentene dioxygenase: Adi1 (117652491).
(11) 4-Methylthio-2-oxobutanoic acid => L-Methionine. 4-Methylthio-2-oxobutanoic acid + L-Glutamate <=> L-Methionine + 2-Oxoglutarate (R07396, EC 2.6.1.5). Catalysed by tyrosine aminotransferase: Tat (117647307).

[Further reactions]
  L-Cystathionine => L-Homocysteine. L-Cystathionine + H2O <=> L-Homocysteine + Ammonia + Pyruvate (R01286, EC 4.4.1.13). Catalysed by kynurenine---oxoglutarate transaminase / cysteine-S-conjugate beta-lyase / glutamine---phenylpyruvate transaminase: Kyat (117641464).
  L-Cystathionine <=> L-Cysteine. L-Cystathionine + H2O <=> L-Cysteine + Ammonia + 2-Oxobutanoate (R01001, EC 4.4.1.1). Catalysed by cystathionine gamma-lyase: Cth (117645419).
  S-Adenosyl-L-methionine => S-Adenosyl-L-homocysteine. S-Adenosyl-L-methionine + Glycine <=> S-Adenosyl-L-homocysteine + Sarcosine (R00367, EC 2.1.1.20). Catalysed by glycine N-methyltransferase: 117647128.
  S-Adenosylmethioninamine => 5'-Methylthioadenosine. S-Adenosylmethioninamine + Spermidine <=> 5'-Methylthioadenosine + Spermine (R02869, EC 2.5.1.22). Catalysed by spermine synthase: Sms (117644121).
  1,2-Dihydroxy-5-(methylthio)pent-1-en-3-one => 3-(Methylthio)propanoate. 1,2-Dihydroxy-5-(methylthio)pent-1-en-3-one + Oxygen <=> 3-(Methylthio)propanoate + Formate + CO (R07363, EC 1.13.11.53). Catalysed by 1,2-dihydroxy-3-keto-5-methylthiopentene dioxygenase: Adi1.
  L-Homocysteine => L-Methionine. S-Methyl-L-methionine + L-Homocysteine <=> 2 L-Methionine (R11063, EC 2.1.1.10). Catalysed by homocysteine S-methyltransferase: 117639286.
  2-Oxobutanoate <=> (S)-2-Aminobutanoate. (S)-2-Aminobutanoate + 2-Oxoglutarate <=> 2-Oxobutanoate + L-Glutamate (R10991, EC 2.6.1.42). Catalysed by branched-chain amino acid aminotransferase: Bcat (117644804).
  (S)-2-Aminobutanoate => gamma-L-Glutamyl-L-2-aminobutyrate. ATP + L-Glutamate + (S)-2-Aminobutanoate <=> ADP + Orthophosphate + gamma-L-Glutamyl-L-2-aminobutyrate (R10993, EC 6.3.2.2). Catalysed by glutamate---cysteine ligase catalytic subunit: Gclc (117639937); glutamate---cysteine ligase regulatory subunit: Gclm (117638961).
  gamma-L-Glutamyl-L-2-aminobutyrate => Ophthalmate. ATP + gamma-L-Glutamyl-L-2-aminobutyrate + Glycine <=> ADP + Orthophosphate + Ophthalmate (R10994, EC 6.3.2.3). Catalysed by glutathione synthase: 117654522.
  2-Oxobutanoate <=> (S)-2-Aminobutanoate. L-Alanine + 2-Oxobutanoate <=> Pyruvate + (S)-2-Aminobutanoate (R10992, EC 2.6.1.44). Catalysed by alanine-glyoxylate transaminase / (R)-3-amino-2-methylpropionate-pyruvate transaminase: 117645061.
  L-Cysteine <=> Pyruvate. L-Cysteine + H2O <=> Hydrogen sulfide + Pyruvate + Ammonia (R00782, EC 4.4.1.1, 4.4.1.13). Catalysed by kynurenine---oxoglutarate transaminase / cysteine-S-conjugate beta-lyase / glutamine---phenylpyruvate transaminase: Kyat; cystathionine gamma-lyase: Cth.
  L-Cysteine => 3-Sulfino-L-alanine. L-Cysteine + Oxygen <=> 3-Sulfino-L-alanine (R00893, EC 1.13.11.20). Catalysed by cysteine dioxygenase: 117646632.
  3-Sulfino-L-alanine => 3-Sulfinylpyruvate. 3-Sulfino-L-alanine + 2-Oxoglutarate <=> 3-Sulfinylpyruvate + L-Glutamate (R02619, EC 2.6.1.1). Catalysed by aspartate aminotransferase, cytoplasmic: Got1 (117653170); aspartate aminotransferase, mitochondrial: Got2 (117651655).
  Mercaptopyruvate => 3-Mercaptolactate. 3-Mercaptolactate + NAD+ <=> Mercaptopyruvate + NADH + H+ (R03104, EC 1.1.1.27). Catalysed by L-lactate dehydrogenase: 117640077.
  L-Cysteine <=> Mercaptopyruvate. L-Cysteine + 2-Oxoglutarate <=> Mercaptopyruvate + Glutamate (R00896, EC 2.6.1.1). Catalysed by aspartate aminotransferase, cytoplasmic: Got1; aspartate aminotransferase, mitochondrial: Got2.
  L-Cysteate <=> 3-Sulfopyruvate. L-Cysteate + 2-Oxoglutarate <=> 3-Sulfopyruvate + L-Glutamate (R02433, EC 2.6.1.1). Catalysed by aspartate aminotransferase, cytoplasmic: Got1; aspartate aminotransferase, mitochondrial: Got2.
  L-Cystine => Thiocysteine. L-Cystine + H2O <=> Pyruvate + Ammonia + Thiocysteine (R02408, EC 4.4.1.1, 4.4.1.13). Catalysed by kynurenine---oxoglutarate transaminase / cysteine-S-conjugate beta-lyase / glutamine---phenylpyruvate transaminase: Kyat; cystathionine gamma-lyase: Cth.
  O-Phospho-L-serine <=> 3-Phosphonooxypyruvate. O-Phospho-L-serine + 2-Oxoglutarate <=> 3-Phosphonooxypyruvate + L-Glutamate (R04173, EC 2.6.1.52). Catalysed by phosphoserine aminotransferase: 117649523.
  3-Phosphonooxypyruvate <=> 3-Phospho-D-glycerate. 3-Phospho-D-glycerate + NAD+ <=> 3-Phosphonooxypyruvate + NADH + H+ (R01513, EC 1.1.1.95). Catalysed by D-3-phosphoglycerate dehydrogenase / 2-oxoglutarate reductase: 117643602.
  (2R)-3-Sulfolactate <=> 3-Sulfopyruvate. (2R)-3-Sulfolactate + NAD+ <=> 3-Sulfopyruvate + NADH + H+ (R07136, EC 1.1.1.37). Catalysed by malate dehydrogenase: Mdh1 (117653017); malate dehydrogenase: Mdh2 (117643149).

[Modules complete in this genome]
  Methionine degradation (M00035)
  Cysteine biosynthesis, homocysteine + serine => cysteine (M00338)
